CTP biosynthesis via de novo pathway in Rubrobacter tropicus

Class: Pyrimidine metabolism. Proteins placed by automatic annotation (unreviewed entries).

Sub-pathway: UDP from UMP (UMPK route)
Step 1 of 1: UMP kinase (EC 2.7.4.22). Genes: pyrH (GBA63_10200, A0A6G8Q9I9)
  UMP + ATP = UDP + ADP [RHEA:24400]

Sub-pathway: CTP from UDP
Step 2 of 2: CTP synthase (glutamine hydrolyzing) (EC 6.3.4.2). Genes: GBA63_21365 (A0A6G8QEP0)
  UTP + L-glutamine + ATP + H2O = CTP + L-glutamate + ADP + phosphate + 2 H(+) [RHEA:26426]
Step 2 of 2: CTP synthase (glutamine hydrolyzing) (EC 6.3.4.2). Genes: pyrG (GBA63_10430, A0A6G8Q996)
  UTP + L-glutamine + ATP + H2O = CTP + L-glutamate + ADP + phosphate + 2 H(+) [RHEA:26426]
  UTP + NH4(+) + ATP = CTP + ADP + phosphate + 2 H(+) [RHEA:16597]
  L-glutamine + H2O = L-glutamate + NH4(+) [RHEA:15889]
